# Sulfoquinovose metabolism - Cellulomonas xiejunii
KEGG pathway cxie00566
Organism: Cellulomonas xiejunii (Prokaryotes > Bacteria > Actinomycetota > Cellulomonas)
Genes are placed on KEGG's reference pathway by orthology. The organism may not use every step.
Class: Metabolism > Carbohydrate metabolism

Reactions:
* 6-Sulfo-beta-D-quinovose <=> 6-Deoxy-6-sulfo-D-fructose (R10765, EC 5.3.1.31). Catalysed by sulfoquinovose isomerase: NP048_16615.
* (2R)-3-Sulfolactate <=> 3-Sulfopyruvate. (2R)-3-Sulfolactate + NAD+ <=> 3-Sulfopyruvate + NADH + H+ (R07136, EC 1.1.1.37). Catalysed by malate dehydrogenase: NP048_12740.

Compounds on the reference map, across all species:
Pyruvate; UDP-glucose; D-Glucose; Sulfite; D-Glucose 1-phosphate; D-Xylulose 5-phosphate; Sulfoacetaldehyde; 2-Hydroxyethanesulfonate; Hydroxyacetone; 3-Sulfopyruvate; HSO3-; (S)-3-Sulfolactate; UDP-6-sulfoquinovose; (2R)-3-Sulfolactate; Sulfoquinovosyldiacylglycerol; Sulfoacetate; (R)-2,3-Dihydroxypropane-1-sulfonate; Sulfoacetyl-CoA; 6-Deoxy-6-sulfo-D-fructose; 6-Deoxy-6-sulfo-D-fructose 1-phosphate; 6-Deoxy-6-sulfo-D-glucono-1,5-lactone; 2-Dehydro-3,6-dideoxy-6-sulfo-D-gluconate; (2S)-3-Sulfolactaldehyde; 6-Deoxy-6-sulfo-D-gluconate; 6-Sulfo-alpha-D-quinovose; 6-Sulfo-beta-D-quinovose; (2S)-2,3-Dihydroxypropane-1-sulfonate; 3-Oxopropane-1-sulfonate; 6-Dehydro-D-glucose; 4-Deoxy-4-sulfo-D-erythrose; 4-Deoxy-4-sulfo-D-erythrulose; 3-Hydroxypropane-1-sulfonate; 3-Sulfopropionyl-CoA; 3-Sulfopropionate; 2-Oxo-3-hydroxypropane-1-sulfonate; 2-Dehydro-3,6-dideoxy-6-sulfo-D-galactonate; 6-Deoxy-6-sulfo-D-galactonate; Sulfofucose; 6-Deoxy-6-sulfo-D-galactono-1,5-lactone

Related pathways:
* Glycolysis / Gluconeogenesis; Taurine and hypotaurine metabolism; Pyruvate metabolism; Propanoate metabolism; Sulfur metabolism
